FMN biosynthesis in Pseudonocardia asaccharolytica DSM 44247 = NBRC 16224

Class: Cofactor biosynthesis. Proteins placed by automatic annotation (unreviewed entries).

Sub-pathway: FMN from riboflavin (ATP route)
Step 1 of 1: riboflavin kinase (EC 2.7.1.26); FAD synthase (EC 2.7.7.2). Genes: ribF (PA7_16900, A0A511D004)
  riboflavin + ATP = FMN + ADP + H(+) [RHEA:14357]
  FMN + ATP + H(+) = FAD + diphosphate [RHEA:17237]
